L-lysine biosynthesis via DAP pathway in Rhizobium johnstonii 3841

Class: Amino-acid biosynthesis. Proteins placed by automatic annotation (unreviewed entries).

Sub-pathway: (S)-tetrahydrodipicolinate from L-aspartate
Step 1 of 4: aspartate kinase (EC 2.7.2.4). Genes: aspC (RL4284, Q1MBB0)
  L-aspartate + ATP = 4-phospho-L-aspartate + ADP [RHEA:23776]
Step 2 of 4: aspartate-semialdehyde dehydrogenase (EC 1.2.1.11). Genes: asd (RL4715, Q1MA42)
  L-aspartate 4-semialdehyde + phosphate + NADP(+) = 4-phospho-L-aspartate + NADPH + H(+) [RHEA:24284]
Step 3 of 4: 4-hydroxy-tetrahydrodipicolinate synthase (EC 4.3.3.7). Genes: dapA2 (RL4484, Q1MAR8), dapA1 (RL1811, Q1MIA4), mosA (RL1502, Q1MJ63)
  L-aspartate 4-semialdehyde + pyruvate = (2S,4S)-4-hydroxy-2,3,4,5-tetrahydrodipicolinate + H2O + H(+) [RHEA:34171]
Step 4 of 4: 4-hydroxy-tetrahydrodipicolinate reductase (EC 1.17.1.8). Genes: dapB (RL0180, Q1MMY3)
  (S)-2,3,4,5-tetrahydrodipicolinate + NAD(+) + H2O = (2S,4S)-4-hydroxy-2,3,4,5-tetrahydrodipicolinate + NADH + H(+) [RHEA:35323]
  (S)-2,3,4,5-tetrahydrodipicolinate + NADP(+) + H2O = (2S,4S)-4-hydroxy-2,3,4,5-tetrahydrodipicolinate + NADPH + H(+) [RHEA:35331]
Step 4 of 4: 4-hydroxy-tetrahydrodipicolinate reductase (EC 1.17.1.8). Genes: dapB (RL3002, Q1MEY4)
  (S)-2,3,4,5-tetrahydrodipicolinate + NADP(+) + H2O = (2S,4S)-4-hydroxy-2,3,4,5-tetrahydrodipicolinate + NADPH + H(+) [RHEA:35331]
  (S)-2,3,4,5-tetrahydrodipicolinate + NAD(+) + H2O = (2S,4S)-4-hydroxy-2,3,4,5-tetrahydrodipicolinate + NADH + H(+) [RHEA:35323]

Sub-pathway: DL-2,6-diaminopimelate from LL-2,6-diaminopimelate
Step 1 of 1: diaminopimelate epimerase (EC 5.1.1.7). Genes: dapF (RL4545, Q1MAK9)
  (2S,6S)-2,6-diaminopimelate = meso-2,6-diaminopimelate [RHEA:15393]

Sub-pathway: L-lysine from DL-2,6-diaminopimelate
Step 1 of 1: diaminopimelate decarboxylase (EC 4.1.1.20). Genes: lysA (RL4325, Q1MB71)
  meso-2,6-diaminopimelate + H(+) = L-lysine + CO2 [RHEA:15101]
